L-histidine degradation into L-glutamate in Kitasatospora cheerisanensis KCTC 2395

Class: Amino-acid degradation. Proteins placed by automatic annotation (unreviewed entries).

Sub-pathway: N-formimidoyl-L-glutamate from L-histidine
Step 1 of 3: histidine ammonia-lyase (EC 4.3.1.3). Genes: KCH_31220 (A0A066YTZ1)
  L-histidine = trans-urocanate + NH4(+) [RHEA:21232]
Step 2 of 3: urocanate hydratase (EC 4.2.1.49). Genes: hutU (KCH_31180, A0A066YYE3)
  4-imidazolone-5-propanoate = trans-urocanate + H2O [RHEA:13101]
Step 3 of 3: imidazolonepropionase (EC 3.5.2.7). Genes: hutI (KCH_31150, A0A066Z3U4)
  4-imidazolone-5-propanoate + H2O = N-formimidoyl-L-glutamate [RHEA:23660]
